Clusters of the STRING functional association network
Organism: Pseudozyma hubeiensis SY62
Each line gives the genes, then the name.

PHSY_001253, PHSY_002286, PHSY_002374, PHSY_002822, PHSY_002978, PHSY_000510, PHSY_004512, PHSY_005265, PHSY_006924, PHSY_007455, PHSY_004454 -> Clathrin binding, and EH domain
PHSY_001253, PHSY_002978, PHSY_000510, PHSY_004512, PHSY_005265, PHSY_006924 -> ENTH domain, and EH domain
PHSY_002286, PHSY_002374, PHSY_002822, PHSY_007455, PHSY_004454 -> AP-2 adaptor complex, and AP-1/2/4 complex subunit beta
PHSY_001645, PHSY_001729, PHSY_005067, PHSY_006327, PHSY_006747 -> Dynamin, and BAR domain
PHSY_003580, PHSY_001766, PHSY_005841, PHSY_006741, PHSY_005839 -> Activation of immune response, and Glycosyl transferase family group 2
PHSY_000886, PHSY_001092, PHSY_001566, PHSY_002521, PHSY_002455, PHSY_002906, PHSY_000433, PHSY_004426, PHSY_005511, PHSY_006271, PHSY_006442 -> Retromer complex, and PhoX homologous domain, present in p47phox and p40phox.
PHSY_001092, PHSY_002521, PHSY_002906, PHSY_004426, PHSY_006271, PHSY_006442 -> Retromer complex
PHSY_000686, PHSY_000928, PHSY_001031, PHSY_001356, PHSY_001471, PHSY_001565, PHSY_001541, PHSY_001658, PHSY_001646, PHSY_001797, PHSY_001768, PHSY_001894, PHSY_001907, PHSY_002793, PHSY_003142, PHSY_003238, PHSY_003372, PHSY_000351, PHSY_003883, PHSY_003787, PHSY_000667, PHSY_004145, PHSY_004234, PHSY_001478, PHSY_004978, PHSY_005118, PHSY_005581, PHSY_006107, PHSY_005950, PHSY_006170, PHSY_002970, PHSY_006534, PHSY_006828, PHSY_006705, PHSY_006851, PHSY_006889, PHSY_006923, PHSY_003910, PHSY_007274, PHSY_007501, PHSY_007425, PHSY_005332, PHSY_005958, PHSY_006703 -> Mixed, incl. Zinc finger, and Transcription factor TFIIIC complex
PHSY_000284, PHSY_001066, PHSY_001137, PHSY_002217, PHSY_002693, PHSY_003124, PHSY_004350, PHSY_004421, PHSY_004662, PHSY_005665, PHSY_002920, PHSY_006890, PHSY_007480, PHSY_004444, PHSY_004755, PHSY_005508, PHSY_007006 -> Mixed, incl. Post-chaperonin tubulin folding pathway, and Sec7 domain
PHSY_000284, PHSY_001066, PHSY_001137, PHSY_002217, PHSY_002693, PHSY_004662, PHSY_005665, PHSY_002920, PHSY_006890, PHSY_004755, PHSY_005508 -> Mixed, incl. Sec7 domain, and RHOT1 GTPase cycle
PHSY_000686, PHSY_000928, PHSY_001031, PHSY_001356, PHSY_001471, PHSY_001565, PHSY_001541, PHSY_001658, PHSY_001646, PHSY_001797, PHSY_001768, PHSY_001894, PHSY_001907, PHSY_002793, PHSY_003142, PHSY_003238, PHSY_003372, PHSY_000351, PHSY_003883, PHSY_003787, PHSY_004234, PHSY_001478, PHSY_004978, PHSY_005581, PHSY_006107, PHSY_006170, PHSY_002970, PHSY_006534, PHSY_006705, PHSY_006851, PHSY_006889, PHSY_006923, PHSY_003910, PHSY_007274, PHSY_007425, PHSY_005332, PHSY_005958, PHSY_006703 -> Mixed, incl. Transcription factor TFIIIC complex, and Zinc finger
PHSY_004662, PHSY_005665, PHSY_002920, PHSY_006890, PHSY_005508 -> Sec7 domain
PHSY_000284, PHSY_001066, PHSY_001137, PHSY_002693, PHSY_004755 -> RHOT1 GTPase cycle, and G-protein alpha-subunit binding
PHSY_003124, PHSY_004350, PHSY_004421, PHSY_007480, PHSY_004444, PHSY_007006 -> Post-chaperonin tubulin folding pathway, and ARF-like small GTPases
PHSY_001031, PHSY_001565, PHSY_001541, PHSY_001658, PHSY_001646, PHSY_001797, PHSY_002793, PHSY_003142, PHSY_003372, PHSY_003883, PHSY_001478, PHSY_006170, PHSY_002970, PHSY_006705, PHSY_006889, PHSY_005332, PHSY_005958, PHSY_006703 -> Transcription factor TFIIIC complex, and Zinc finger C2H2 superfamily
PHSY_000068, PHSY_000014, PHSY_000279, PHSY_000262, PHSY_001698, PHSY_001872, PHSY_002692, PHSY_002722, PHSY_002857, PHSY_003529, PHSY_003899, PHSY_004333, PHSY_004608, PHSY_004556, PHSY_005154, PHSY_005722, PHSY_006502, PHSY_006905 -> PI Metabolism, and Phosphoinositide phospholipase C family
PHSY_000068, PHSY_000014, PHSY_000279, PHSY_000262, PHSY_001698, PHSY_001872, PHSY_002857, PHSY_004333, PHSY_005154, PHSY_005722 -> Synthesis of IP3 and IP4 in the cytosol, and Synthesis of PIPs at the plasma membrane
PHSY_000014, PHSY_001698, PHSY_001872, PHSY_004333, PHSY_005722 -> Synthesis of PIPs at the ER membrane, and SAC domain
PHSY_002692, PHSY_002722, PHSY_004556, PHSY_006502, PHSY_006905 -> PAS complex
PHSY_001031, PHSY_001565, PHSY_001658, PHSY_001646, PHSY_001797, PHSY_002793, PHSY_003142, PHSY_001478, PHSY_002970, PHSY_006705, PHSY_006889, PHSY_005958, PHSY_006703 -> Mixed, incl. Transcription factor TFIIIC complex, and EH domain
PHSY_000903, PHSY_003912, PHSY_004082, PHSY_000925, PHSY_004497, PHSY_004593 -> GPN-loop GTPase, and Protein secretion
PHSY_001418, PHSY_002534, MED11, PHSY_003683, PHSY_003877, PHSY_000935, PHSY_004743, PHSY_004863, PHSY_005213, PHSY_007008, PHSY_007487 -> Mixed, incl. Ysc84 actin-binding domain, and GAT domain superfamily
PHSY_003683, PHSY_003877, PHSY_000935, PHSY_004743, PHSY_005213, PHSY_007008 -> Ysc84 actin-binding domain, and VHS domain
PHSY_001031, PHSY_001658, PHSY_003142, PHSY_002970, PHSY_006705 -> Transcription factor TFIIIC complex
PHSY_000208, PHSY_001274, PHSY_001378, PHSY_001810, PHSY_001850, PHSY_002190, PHSY_002876, PHSY_002884, PHSY_002998, PHSY_003339, PHSY_003213, PHSY_003431, PHSY_003527, PHSY_004325, PHSY_004670, PHSY_004683, PHSY_004824, PHSY_004958, PHSY_005629, PHSY_005755, PHSY_006077, PHSY_002935, PHSY_006296, PHSY_006822, PHSY_007435, PHSY_004564, PHSY_005101, PHSY_005302, PHSY_005628 -> Autophagy - other, and Organic cation transport
PHSY_001274, PHSY_001850, PHSY_002876, PHSY_002998, PHSY_003339, PHSY_003213, PHSY_003527, PHSY_004325, PHSY_004670, PHSY_004824, PHSY_004958, PHSY_006077, PHSY_002935, PHSY_006822, PHSY_007435, PHSY_005101, PHSY_005302, PHSY_005628 -> Autophagy - other, and Phosphatidylserine catabolic process
PHSY_001274, PHSY_002998, PHSY_003339, PHSY_003213, PHSY_003527, PHSY_004325, PHSY_004670, PHSY_004824, PHSY_006077, PHSY_002935, PHSY_007435, PHSY_005101, PHSY_005302 -> Autophagy - other, and Phosphatidylserine catabolic process
PHSY_001274, PHSY_004325, PHSY_006077, PHSY_002935, PHSY_005302 -> C-terminal protein lipidation, and Autophagosome membrane
PHSY_001850, PHSY_002876, PHSY_004958, PHSY_006822, PHSY_005628 -> Late nucleophagy, and HORMA domain superfamily
PHSY_001810, PHSY_002190, PHSY_003431, PHSY_004683, PHSY_005629 -> 2OG-Fe(II) oxygenase superfamily
PHSY_000312, PHSY_000852, PHSY_000760, PHSY_000954, PHSY_001086, PHSY_001226, PHSY_001419, PHSY_001667, PHSY_001745, PHSY_001762, PHSY_001860, PHSY_001920, PHSY_002147, PHSY_002336, PHSY_002352, PHSY_003257, PHSY_003307, PHSY_000310, PHSY_003783, PHSY_003611, PHSY_003846, PHSY_003777, PHSY_000824, PHSY_004398, PHSY_001921, PHSY_005143, PHSY_005203, PHSY_005233, PHSY_005586, PHSY_005832, PHSY_005995, PHSY_006031, PHSY_003001, PHSY_006407, PHSY_003286, PHSY_007354, PHSY_007389, PHSY_007415, PHSY_006079 -> ABC-type transporter activity, and Fatty acid biosynthesis
PHSY_000312, PHSY_000852, PHSY_000760, PHSY_000954, PHSY_001086, PHSY_001226, PHSY_001667, PHSY_001745, PHSY_001762, PHSY_001860, PHSY_002147, PHSY_002336, PHSY_002352, PHSY_003257, PHSY_003307, PHSY_000310, PHSY_003783, PHSY_003611, PHSY_003846, PHSY_003777, PHSY_004398, PHSY_005143, PHSY_005233, PHSY_005586, PHSY_005832, PHSY_005995, PHSY_003001, PHSY_006407, PHSY_003286, PHSY_007354, PHSY_007389, PHSY_007415, PHSY_006079 -> ABC-type transporter activity, and Fatty acid synthase
PHSY_000852, PHSY_000760, PHSY_000954, PHSY_001086, PHSY_001667, PHSY_001745, PHSY_001762, PHSY_001860, PHSY_002147, PHSY_002336, PHSY_003257, PHSY_003307, PHSY_000310, PHSY_003783, PHSY_003611, PHSY_003846, PHSY_003777, PHSY_004398, PHSY_005233, PHSY_005586, PHSY_005995, PHSY_003001, PHSY_006407, PHSY_003286, PHSY_007354, PHSY_007389, PHSY_007415 -> ABC-type transporter activity
PHSY_000852, PHSY_000760, PHSY_000954, PHSY_001086, PHSY_001667, PHSY_001762, PHSY_002147, PHSY_002336, PHSY_003257, PHSY_003307, PHSY_000310, PHSY_003783, PHSY_003611, PHSY_003846, PHSY_003777, PHSY_005233, PHSY_005586, PHSY_005995, PHSY_006407, PHSY_003286, PHSY_007354, PHSY_007415 -> ABC-type transporter activity
PHSY_000852, PHSY_000760, PHSY_000954, PHSY_001086, PHSY_001762, PHSY_002336, PHSY_003307, PHSY_000310, PHSY_003611, PHSY_003846, PHSY_005586, PHSY_006407 -> Recycling of bile acids and salts, and ABC transporter family G domain
PHSY_001086, PHSY_001762, PHSY_003307, PHSY_000310, PHSY_003611, PHSY_006407 -> Recycling of bile acids and salts
PHSY_001667, PHSY_002147, PHSY_003257, PHSY_003783, PHSY_003777, PHSY_005233, PHSY_005995, PHSY_003286, PHSY_007354, PHSY_007415 -> ABC transporter-like, conserved site
PHSY_001667, PHSY_002147, PHSY_003257, PHSY_003783, PHSY_007354 -> ABC-transporter N-terminal, and ABC transporter C family, six-transmembrane helical domain 2
PHSY_000354, PHSY_001109, PHSY_001288, PHSY_001202, PHSY_001672, PHSY_001843, PHSY_002456, PHSY_002788, PHSY_002714, PHSY_003561, PHSY_004179, PHSY_004533, PHSY_001519, PHSY_005047, PHSY_002393, PHSY_005661, PHSY_005890, PHSY_002745, PHSY_002930, PHSY_006459, PHSY_003493, PHSY_006809, PHSY_006854, PHSY_006875, PHSY_006957, PHSY_007025, PHSY_007075, PHSY_007212, PHSY_004795, PHSY_007393 -> Mixed, incl. Ubiquitin-dependent ERAD pathway, and Sel1-like repeat
PHSY_000354, PHSY_001109, PHSY_001288, PHSY_001202, PHSY_001672, PHSY_001843, PHSY_002456, PHSY_002788, PHSY_003561, PHSY_004179, PHSY_004533, PHSY_005047, PHSY_005661, PHSY_005890, PHSY_002745, PHSY_002930, PHSY_006459, PHSY_006809, PHSY_006854, PHSY_006875, PHSY_007075, PHSY_007212, PHSY_004795, PHSY_007393 -> Mixed, incl. Ubiquitin-dependent ERAD pathway, and Sel1-like repeat
